Naumovozyma_castellii (Yeast-Species-GEMs, models): genome-scale metabolic model of Naumovozyma castellii

The model has 3804 reactions, 2616 metabolites and 967 genes. Metabolites by compartment: cytoplasm 819, mitochondrion 268, extracellular 260, endoplasmic reticulum membrane 236, lipid particle 145, mitochondrial membrane 145, endoplasmic reticulum 136, peroxisome 126, cell envelope 121, vacuolar membrane 86, nucleus 80, Golgi membrane 79, Golgi 61, vacuole 54.

Subsystems (reactions, genes):
- Reactions with no subsystem: 1841, 362
- Biosynthesis of secondary metabolites: 586, 273
- Glycerophospholipid metabolism: 571, 40
- Glycerolipid metabolism: 330, 27
- Biosynthesis of antibiotics: 276, 199
- Exchange and demand reactions: 247, 0
- Phosphatidylinositol signaling system: 200, 18
- Inositol phosphate metabolism: 184, 18
- Biosynthesis of amino acids: 135, 111
- Steroid biosynthesis: 114, 26
- Carbon metabolism: 100, 98
- Fatty acid metabolism: 93, 19
- Peroxisome: 92, 20
- Fatty acid degradation: 91, 15
- Purine metabolism: 76, 51
- Gluconeogenesis: 71, 54
- Glycolysis: 71, 54
- Biosynthesis of unsaturated fatty acids: 70, 11
- Pyrimidine metabolism: 57, 31
- 2-Oxocarboxylic acid metabolism: 54, 35
- Valine, leucine and isoleucine degradation: 49, 18
- Cysteine and methionine metabolism: 48, 32
- Pyruvate metabolism: 47, 52
- Glycine, serine and threonine metabolism: 47, 37
- Terpenoid backbone biosynthesis: 36, 14
- Aminoacyl-tRNA biosynthesis: 36, 38
- Tyrosine metabolism: 33, 16
- Glyoxylate and dicarboxylate metabolism: 33, 28
- Citrate cycle (TCA cycle): 32, 32
- Fatty acid elongation: 32, 8
- Fatty acid biosynthesis: 31, 8
- MAPK signaling pathway - yeast: 30, 23
- Phenylalanine, tyrosine and tryptophan biosynthesis: 30, 19
- Arginine and proline metabolism: 28, 17
- Alanine, aspartate and glutamate metabolism: 27, 23
- One carbon pool by folate: 26, 19
- Autophagy - yeast: 25, 9
- Nicotinate and nicotinamide metabolism: 24, 23
- Endocytosis: 24, 2
- Pantothenate and CoA biosynthesis: 23, 22
- Propanoate metabolism: 23, 33
- Valine, leucine and isoleucine biosynthesis: 22, 13
- Arginine biosynthesis: 22, 16
- Tryptophan metabolism: 21, 17
- Amino sugar and nucleotide sugar metabolism: 21, 24
- Glutathione metabolism: 21, 24
- Sphingolipid metabolism: 20, 13
- Pentose phosphate pathway: 20, 22
- Histidine metabolism: 19, 12
- Phenylalanine metabolism: 19, 13
- beta-Alanine metabolism: 18, 15
- Sulfur metabolism: 17, 30
- Fructose and mannose metabolism: 17, 18
- Phosphonate and phosphinate metabolism: 17, 3
- Starch and sucrose metabolism: 16, 28
- Lysine biosynthesis: 16, 15
- Mitophagy - yeast: 16, 1
- AGE-RAGE signaling pathway in diabetic complications: 16, 1
- Lysine degradation: 15, 13
- Pentose and glucuronate interconversions: 14, 20
- Porphyrin and chlorophyll metabolism: 13, 12
- Folate biosynthesis: 12, 8
- Galactose metabolism: 12, 15
- Butanoate metabolism: 10, 9
- Ubiquinone and other terpenoid-quinone biosynthesis: 10, 11
- Selenocompound metabolism: 10, 10
- Oxidative phosphorylation: 10, 47
- Phagosome: 10, 13
- ABC transporters: 10, 2
- Riboflavin metabolism: 8, 8
- Thiamine metabolism: 8, 6
- Glycosylphosphatidylinositol (GPI)-anchor biosynthesis: 7, 9
- Biotin metabolism: 6, 4
- Meiosis - yeast: 5, 15
- Longevity regulating pathway - multiple species: 5, 9
- Vitamin B6 metabolism: 4, 3
- Synthesis and degradation of ketone bodies: 4, 2
- Nitrogen metabolism: 4, 4
- C5-Branched dibasic acid metabolism: 3, 4
- Monobactam biosynthesis: 3, 3
- N-Glycan biosynthesis: 3, 3
- RNA degradation: 3, 4
- Taurine and hypotaurine metabolism: 3, 3
- Atrazine degradation: 2, 1
- Various types of N-glycan biosynthesis: 2, 8
- Other types of O-glycan biosynthesis: 2, 12
- Carbapenem biosynthesis: 2, 3
- Sesquiterpenoid and triterpenoid biosynthesis: 2, 1
- Mannose type O-glycan biosynthesis: 1, 5
- Sulfur relay system: 1, 2

Biomass reaction biomass pseudoreaction: 55.3 ATP + 55.3 H2O + lipid + protein + carbohydrate + RNA + DNA + cofactor + ion => 55.3 ADP + biomass + 55.3 H+ + 55.3 phosphate